Pentose and glucuronate interconversion in Pseudoselenomonas ruminis

Class: Carbohydrate metabolism. Proteins placed by automatic annotation (unreviewed entries).

Member: glucuronate isomerase (EC 5.3.1.12). Genes: uxaC (FZ040_11975, A0A5D6VXW8)
  D-glucuronate = D-fructuronate [RHEA:13049]
